# Aminoacyl-tRNA biosynthesis - Alicycliphilus denitrificans BC
KEGG pathway adn00970
Organism: Alicycliphilus denitrificans BC (Prokaryotes > Bacteria > Betaproteobacteria > Alicycliphilus)
The steps and any description are KEGG's general ones. This genome's genes are matched to them by orthology.
Class: Genetic Information Processing > Translation

Reactions
L-Tyrosine => L-Tyrosyl-tRNA(Tyr). ATP + L-Tyrosine + tRNA(Tyr) <=> AMP + Diphosphate + L-Tyrosyl-tRNA(Tyr) (R02918, EC 6.1.1.1). Catalysed by tyrosyl-tRNA synthetase: Alide_0714.
L-Alanine => L-Alanyl-tRNA. ATP + L-Alanine + tRNA(Ala) <=> AMP + Diphosphate + L-Alanyl-tRNA (R03038, EC 6.1.1.7). Catalysed by alanyl-tRNA synthetase: Alide_2582.
L-Arginine => L-Arginyl-tRNA(Arg). ATP + L-Arginine + tRNA(Arg) <=> AMP + Diphosphate + L-Arginyl-tRNA(Arg) (R03646, EC 6.1.1.19). Catalysed by arginyl-tRNA synthetase: Alide_4086.
L-Asparaginyl-tRNA(Asn) => L-Aspartyl-tRNA(Asn). L-Asparaginyl-tRNA(Asn) + L-Glutamate + Orthophosphate + ADP <=> L-Aspartyl-tRNA(Asn) + L-Glutamine + ATP + H2O (R04212, EC 6.3.5.6). Catalysed by aspartyl-tRNA(Asn)/glutamyl-tRNA(Gln) amidotransferase subunit A: Alide_0374, Alide_0295, Alide_0973, Alide_1463; aspartyl-tRNA(Asn)/glutamyl-tRNA(Gln) amidotransferase subunit B: Alide_0373; aspartyl-tRNA(Asn)/glutamyl-tRNA(Gln) amidotransferase subunit C: Alide_0375.
L-Cysteine => L-Cysteinyl-tRNA(Cys). ATP + L-Cysteine + tRNA(Cys) <=> AMP + Diphosphate + L-Cysteinyl-tRNA(Cys) (R03650, EC 6.1.1.16). Catalysed by cysteinyl-tRNA synthetase: Alide_2119.
L-Glutamine => Glutaminyl-tRNA. ATP + L-Glutamine + tRNA(Gln) <=> AMP + Diphosphate + Glutaminyl-tRNA (R03652, EC 6.1.1.18). Catalysed by glutaminyl-tRNA synthetase: Alide_2030.
Glutaminyl-tRNA => L-Glutamyl-tRNA(Gln). Glutaminyl-tRNA + L-Glutamate + Orthophosphate + ADP <=> L-Glutamyl-tRNA(Gln) + L-Glutamine + ATP + H2O (R03905, EC 6.3.5.7). Catalysed by aspartyl-tRNA(Asn)/glutamyl-tRNA(Gln) amidotransferase subunit A: Alide_0374, Alide_0295, Alide_0973, Alide_1463; aspartyl-tRNA(Asn)/glutamyl-tRNA(Gln) amidotransferase subunit B: Alide_0373; aspartyl-tRNA(Asn)/glutamyl-tRNA(Gln) amidotransferase subunit C: Alide_0375.
Glycine => Glycyl-tRNA(Gly). ATP + Glycine + tRNA(Gly) <=> AMP + Diphosphate + Glycyl-tRNA(Gly) (R03654, EC 6.1.1.14). Catalysed by glycyl-tRNA synthetase alpha chain: Alide_0632; glycyl-tRNA synthetase beta chain: Alide_0633.
L-Histidine => L-Histidyl-tRNA(His). ATP + L-Histidine + tRNA(His) <=> AMP + Diphosphate + L-Histidyl-tRNA(His) (R03655, EC 6.1.1.21). Catalysed by histidyl-tRNA synthetase: Alide_3036.
L-Isoleucine => L-Isoleucyl-tRNA(Ile). ATP + L-Isoleucine + tRNA(Ile) <=> AMP + Diphosphate + L-Isoleucyl-tRNA(Ile) (R03656, EC 6.1.1.5). Catalysed by isoleucyl-tRNA synthetase: Alide_1177.
L-Leucine => L-Leucyl-tRNA. ATP + L-Leucine + tRNA(Leu) <=> AMP + Diphosphate + L-Leucyl-tRNA (R03657, EC 6.1.1.4). Catalysed by leucyl-tRNA synthetase: Alide_4111.
L-Lysine => L-Lysyl-tRNA. ATP + L-Lysine + tRNA(Lys) <=> AMP + Diphosphate + L-Lysyl-tRNA (R03658, EC 6.1.1.6). Catalysed by lysyl-tRNA synthetase, class II: Alide_3160.
L-Methionine => L-Methionyl-tRNA. ATP + L-Methionine + tRNA(Met) <=> AMP + Diphosphate + L-Methionyl-tRNA (R03659, EC 6.1.1.10). Catalysed by methionyl-tRNA synthetase: Alide_3405.
L-Methionyl-tRNA + 10-Formyltetrahydrofolate <=> Tetrahydrofolate + N-Formylmethionyl-tRNA (R03940, EC 2.1.2.9). Catalysed by methionyl-tRNA formyltransferase: Alide_4272.
L-Phenylalanine => L-Phenylalanyl-tRNA(Phe). ATP + L-Phenylalanine + tRNA(Phe) <=> AMP + Diphosphate + L-Phenylalanyl-tRNA(Phe) (R03660, EC 6.1.1.20). Catalysed by phenylalanyl-tRNA synthetase alpha chain: Alide_2509; phenylalanyl-tRNA synthetase beta chain: Alide_2508.
L-Proline => L-Prolyl-tRNA(Pro). ATP + L-Proline + tRNA(Pro) <=> AMP + Diphosphate + L-Prolyl-tRNA(Pro) (R03661, EC 6.1.1.15). Catalysed by prolyl-tRNA synthetase: Alide_0931.
L-Serine => L-Seryl-tRNA(Ser). ATP + L-Serine + tRNA(Ser) <=> AMP + Diphosphate + L-Seryl-tRNA(Ser) (R03662, EC 6.1.1.11). Catalysed by seryl-tRNA synthetase: Alide_3360.
L-Threonine => L-Threonyl-tRNA(Thr). ATP + L-Threonine + tRNA(Thr) <=> AMP + Diphosphate + L-Threonyl-tRNA(Thr) (R03663, EC 6.1.1.3). Catalysed by threonyl-tRNA synthetase: Alide_2513.
L-Tryptophan => L-Tryptophanyl-tRNA(Trp). ATP + L-Tryptophan + tRNA(Trp) <=> AMP + Diphosphate + L-Tryptophanyl-tRNA(Trp) (R03664, EC 6.1.1.2). Catalysed by tryptophanyl-tRNA synthetase: Alide_3353.
L-Valine => L-Valyl-tRNA(Val). ATP + L-Valine + tRNA(Val) <=> AMP + Diphosphate + L-Valyl-tRNA(Val) (R03665, EC 6.1.1.9). Catalysed by valyl-tRNA synthetase: Alide_2820.
L-Aspartate => L-Aspartyl-tRNA(Asp). tRNA(Asp) + L-Aspartate + ATP <=> L-Aspartyl-tRNA(Asp) + Diphosphate + AMP (R05577, EC 6.1.1.12). Catalysed by aspartyl-tRNA synthetase: Alide_0960.
L-Glutamate => L-Glutamyl-tRNA(Glu). tRNA(Glu) + L-Glutamate + ATP <=> L-Glutamyl-tRNA(Glu) + Diphosphate + AMP (R05578, EC 6.1.1.17). Catalysed by glutamyl-tRNA synthetase: Alide_1515.
L-Serine => L-Seryl-tRNA(Sec). ATP + L-Serine + tRNA(Sec) <=> AMP + Diphosphate + L-Seryl-tRNA(Sec) (R08218, EC 6.1.1.11). Catalysed by seryl-tRNA synthetase: Alide_3360.

Other genes on the map
Alide_R0030: tRNA-Ala [K14218]
Alide_R0047: tRNA-Ala [K14218]
Alide_R0058: tRNA-Ala [K14218]
Alide_R0064: tRNA-Ala [K14218]
Alide_R0017: tRNA-Ala [K14218]
Alide_R0020: tRNA-Ala [K14218]
Alide_R0001: tRNA-Arg [K14219]
Alide_R0015: tRNA-Arg [K14219]
Alide_R0053: tRNA-Arg [K14219]
Alide_R0010: tRNA-Arg [K14219]
Alide_R0036: tRNA-Asn [K14220]
Alide_R0037: tRNA-Asn [K14220]
Alide_R0019: tRNA-Asp [K14221]
Alide_R0022: tRNA-Asp [K14221]
Alide_R0042: tRNA-Cys [K14222]
Alide_R0009: tRNA-Gln [K14223]
Alide_R0018: tRNA-Glu [K14224]
Alide_R0021: tRNA-Glu [K14224]
Alide_R0041: tRNA-Gly [K14225]
Alide_R0043: tRNA-Gly [K14225]
Alide_R0003: tRNA-Gly [K14225]
Alide_R0025: tRNA-Gly [K14225]
Alide_R0023: tRNA-His [K14226]
Alide_R0048: tRNA-Ile [K14227]
Alide_R0059: tRNA-Ile [K14227]
Alide_R0065: tRNA-Ile [K14227]
Alide_R0028: tRNA-Leu [K14228]
Alide_R0029: tRNA-Leu [K14228]
Alide_R0040: tRNA-Leu [K14228]
Alide_R0044: tRNA-Leu [K14228]
Alide_R0011: tRNA-Leu [K14228]
Alide_R0013: tRNA-Lys [K14229]
Alide_R0024: tRNA-Lys [K14229]
Alide_R0012: tRNA-Lys [K14229]
Alide_R0061: tRNA-Met [K14230]
Alide_R0054: tRNA-Met [K14230]
Alide_R0006: tRNA-Phe [K14231]
Alide_R0035: tRNA-Pro [K14232]
Alide_R0026: tRNA-Pro [K14232]
Alide_R0008: tRNA-Pro [K14232]
Alide_R0031: tRNA-Ser [K14233]
Alide_R0050: tRNA-Ser [K14233]
Alide_R0038: tRNA-Ser [K14233]
Alide_R0052: tRNA-Ser [K14233]
Alide_R0016: tRNA-Thr [K14234]
Alide_R0004: tRNA-Thr [K14234]
Alide_R0007: tRNA-Thr [K14234]
Alide_R0005: tRNA-Trp [K14235]
Alide_R0002: tRNA-Tyr [K14236]
Alide_R0033: tRNA-Val [K14237]
Alide_R0032: tRNA-Val [K14237]
Alide_R0039: tRNA-Val [K14237]
Alide_R0014: tRNA-Val [K14237]
